Organism: Mus musculus (translated from human by orthology)
Evidence: text mining, prediction, high-throughput screens or automatic expansion of pathway diagrams; not curated as such by hand

Text-mined or predicted regulation:
1. Esr1 (Estrogen receptor) regulates transcription of [this gene product] [HTRIdb, PAZAR, DoRothEA confidence D; PMID 18414489]
2. Transcription factors without a cited paper, each regulates transcription of [this gene product]: Batf, Bcl11a, Irf4, Junb, Mef2a, Mitf, Nfkb2, Tbx21, Tcf7, Znf207 [ReMap, DoRothEA confidence D]; Cebpa [ARACNe-GTEx, PAZAR, DoRothEA confidence D]; Ctcf, E2f1, Fos, Foxa1, Gata2, Gata3, Hnf4a, Prdm14, Spi1, Stat1, Tal1, Tfap2c [PAZAR, DoRothEA confidence D]

Target: Mreg
Identifier: Q6NVG5
Protein name: Melanoregulin